DTMP biosynthesis via salvage pathway in Vreelandella azerica

Class: Pyrimidine metabolism. Proteins placed by automatic annotation (unreviewed entries).

Sub-pathway: dTMP from thymine
Step 1 of 2: thymidine phosphorylase (EC 2.4.2.4); pyrimidine-nucleoside phosphorylase (EC 2.4.2.2). Genes: deoA (HLB35_06940, A0A7Y3XAQ2)
  thymidine + phosphate = 2-deoxy-alpha-D-ribose 1-phosphate + thymine [RHEA:16037]
